Organism: Methanohalophilus mahii DSM 5219. Proteins placed by automatic annotation (unreviewed entries).

Sub-pathway: L-homoserine from L-aspartate
Step 1 of 3: aspartate kinase (EC 2.7.2.4). Genes: Mmah_0221 (D5E9A3)
  L-aspartate + ATP = 4-phospho-L-aspartate + ADP [RHEA:23776]
Step 2 of 3: aspartate-semialdehyde dehydrogenase (EC 1.2.1.11). Genes: asd (Mmah_1173, D5EBX7)
  L-aspartate 4-semialdehyde + phosphate + NADP(+) = 4-phospho-L-aspartate + NADPH + H(+) [RHEA:24284]

Not placed at a step:
Other members. Genes: Mmah_0568 (D5EA93)

Pathway: L-methionine biosynthesis via de novo pathway (amino-acid biosynthesis) in Methanohalophilus mahii DSM 5219.
